Protoporphyrin-IX biosynthesis in Paracoccus denitrificans PD1222

Class: Porphyrin-containing compound metabolism. Proteins placed by automatic annotation (unreviewed entries).

Sub-pathway: coproporphyrinogen-III from 5-aminolevulinate
Step 1 of 4: porphobilinogen synthase (EC 4.2.1.24). Genes: Pden_3809 (A1B8N1)
  2 5-aminolevulinate = porphobilinogen + 2 H2O + H(+) [RHEA:24064]

Sub-pathway: protoporphyrin-IX from protoporphyrinogen-IX
Step 1 of 1. Genes: Pden_0001 (A1AXX4)
  protoporphyrinogen IX + 3 A = protoporphyrin IX + 3 AH2 [RHEA:62000]
